Organism: Vaccinium macrocarpon
Source: MapMan bin assignment (PLAZA 5.0)

Genes assigned to this bin (5):
vmacro09351, vmacro09346, vmacro09290, vmacro09291, vmacro17283

MapMan bin: External stimuli response > pathogen > pattern-triggered immunity (PTI) network > fungal elicitor response > CERK1-LYK5 chitin receptor complex > component CERK1
Identifier: 26.9.1.2.1.2
Parent bin: External stimuli response > pathogen > pattern-triggered immunity (PTI) network > fungal elicitor response > CERK1-LYK5 chitin receptor complex
